A KEGG organism pathway
Organism: Rhizorhabdus dicambivorans (Prokaryotes > Bacteria > Alphaproteobacteria > Rhizorhabdus)
Genes are placed on KEGG's reference pathway by orthology. The organism may not use every step.

Reactions:
- O-1-Alk-1-enyl-2-acyl-sn-glycero-3-phosphoethanolamine => 1-(1-Alkenyl)-sn-glycero-3-phosphoethanolamine. O-1-Alk-1-enyl-2-acyl-sn-glycero-3-phosphoethanolamine + H2O <=> 1-(1-Alkenyl)-sn-glycero-3-phosphoethanolamine + Carboxylate (R07379, EC 3.1.1.4). Catalysed by phospholipase A1/A2: CMV14_18245.
- 1-Radyl-2-acyl-sn-glycero-3-phosphocholine => 1-Organyl-2-lyso-sn-glycero-3-phosphocholine. 1-Radyl-2-acyl-sn-glycero-3-phosphocholine + H2O <=> 1-Organyl-2-lyso-sn-glycero-3-phosphocholine + Carboxylate (R07387, EC 3.1.1.4). Catalysed by phospholipase A1/A2: CMV14_18245.

The pathway described above: Ether lipid metabolism - Rhizorhabdus dicambivorans
KEGG pathway rdi00565
Class: Metabolism > Lipid metabolism
